Organism: Marininema halotolerans. Proteins placed by automatic annotation (unreviewed entries).

Other members. Genes: SAMN05444972_104104 (A0A1I6R441)

Pathway: L-ascorbate biosynthesis (cofactor biosynthesis) in Marininema halotolerans.
